Glycerophospholipid metabolism - Corynebacterium atrinae
KEGG pathway catr00564
Organism: Corynebacterium atrinae (Prokaryotes > Bacteria > Actinomycetota > Corynebacterium)
Projected from a reference pathway through KEGG orthologs, so not all of it need apply to this organism.
Class: Metabolism > Lipid metabolism

Reactions:
* Phosphatidate => CDP-diacylglycerol. CTP + Phosphatidate <=> Diphosphate + CDP-diacylglycerol (R01799, EC 2.7.7.41). Catalysed by phosphatidate cytidylyltransferase: cdsA (CATRI_08105).
* sn-Glycero-3-phosphocholine => sn-Glycerol 3-phosphate + Choline. sn-Glycero-3-phosphocholine + H2O <=> Choline + sn-Glycerol 3-phosphate (R01030, EC 3.1.4.46). Catalysed by glycerophosphoryl diester phosphodiesterase: glpQ1 (CATRI_12565).
* sn-Glycerol 3-phosphate <=> Glycerone phosphate. sn-Glycerol 3-phosphate + NAD+ <=> Glycerone phosphate + NADH + H+ (R00842, EC 1.1.1.94). Catalysed by glycerol-3-phosphate dehydrogenase (NAD(P)+): gpsA (CATRI_05735).
* 1-Acyl-sn-glycerol 3-phosphate => Phosphatidate. Phosphatidate + CoA <=> 1-Acyl-sn-glycerol 3-phosphate + Acyl-CoA (R02241, EC 2.3.1.51). Catalysed by 1-acyl-sn-glycerol-3-phosphate acyltransferase: plsC1 (CATRI_08810).
* sn-Glycerol 3-phosphate <=> Glycerone phosphate. sn-Glycerol 3-phosphate + NADP+ <=> Glycerone phosphate + NADPH + H+ (R00844, EC 1.1.1.94). Catalysed by glycerol-3-phosphate dehydrogenase (NAD(P)+): gpsA.
* sn-Glycerol 3-phosphate => CDP-glycerol. CTP + sn-Glycerol 3-phosphate <=> Diphosphate + CDP-glycerol (R00856, EC 2.7.7.39). Catalysed by glycerol-3-phosphate cytidylyltransferase: tagD (CATRI_02030).
* sn-Glycero-3-phosphoethanolamine => Ethanolamine + sn-Glycerol 3-phosphate. sn-Glycero-3-phosphoethanolamine + H2O <=> Ethanolamine + sn-Glycerol 3-phosphate (R01470, EC 3.1.4.46). Catalysed by glycerophosphoryl diester phosphodiesterase: glpQ1.
* CDP-diacylglycerol => Phosphatidylglycerophosphate. CDP-diacylglycerol + sn-Glycerol 3-phosphate <=> CMP + Phosphatidylglycerophosphate (R01801, EC 2.7.8.5). Catalysed by CDP-diacylglycerol---glycerol-3-phosphate 3-phosphatidyltransferase: pgsA2 (CATRI_07815).
* Phosphatidylglycerol => Cardiolipin. 2 Phosphatidylglycerol <=> Cardiolipin + Glycerol (R07390, EC 2.7.8.-). Catalysed by cardiolipin synthase A/B: cls (CATRI_11725).
